MapMan bin: RNA processing > organelle machinery > RNA modification > C-to-U RNA editing > PPR-type RNA editing factor activities > RNA editing factor (MEF32)
Species: Oropetium thomaeum
Database: MapMan bin assignment (PLAZA 5.0)
Identifier: 16.11.3.3.4.29
Parent bin: RNA processing > organelle machinery > RNA modification > C-to-U RNA editing > PPR-type RNA editing factor activities

Genes assigned to this bin (1):
- Ot_Chr5_gn36022
